AMP biosynthesis via salvage pathway in Ohtaekwangia koreensis

Class: Purine metabolism. Proteins placed by automatic annotation (unreviewed entries).

Sub-pathway: AMP from ADP
Step 1 of 1: adenylate kinase (EC 2.7.4.3). Genes: adk (SAMN05660236_0081, A0A1T5IIS0)
  AMP + ATP = 2 ADP [RHEA:12973]

Sub-pathway: AMP from adenine
Step 1 of 1: adenine phosphoribosyltransferase (EC 2.4.2.7). Genes: apt (SAMN05660236_1044, A0A1T5JFV8)
  AMP + diphosphate = 5-phospho-alpha-D-ribose 1-diphosphate + adenine [RHEA:16609]
